phytyl diphosphate biosynthesis

Organism: Camellia sinensis
Source: TeaCyc enzyme list, placed on PMN pathways by enzyme name (computationally predicted pathway/genome database)

Reaction steps:
1. geranylgeranyl diphosphate + NADPH + H+ => dihydrogeranylgeranyl diphosphate + NADP+ (EC 1.3.1; RXN-7658)
   enzyme: geranylgeranyl diphosphate reductase, encoded by CSS0028092, CSS0045903, CSS0047896, CSS0036336
2. dihydrogeranylgeranyl diphosphate + NADPH + H+ => tetrahydrogeranylgeranyl diphosphate + NADP+ (EC 1.3.1; RXN-7659)
   no enzyme is linked to this step in the database
3. tetrahydrogeranylgeranyl diphosphate + NADPH + H+ => phytyl diphosphate + NADP+ (EC 1.3.1; RXN-7660)
   no enzyme is linked to this step in the database

Genes (4): CSS0028092, CSS0045903, CSS0047896, CSS0036336

Identifier: PWY-5063
Synonyms: phytyl pyrophosphate biosynthesis; phytyl-PP biosynthesis
Pathway class: Phytyl Diphosphate Biosynthesis
Part of: superpathway of phylloquinol biosynthesis
Linked pathways: phytyl diphosphate -> chlorophyll a biosynthesis I -> vitamin E biosynthesis (tocopherols) -> phylloquinol biosynthesis
Evidence in the reference record: author statement, computational
References: PMID 15568974

Summary (from the reference record of this pathway):
General information: The phytyl chain is an essential component in the structure of the diverse group of prenyllipids such as chlorophylls, tocopherols and phylloquinone [PMID 9492312]. The phytyl chain allows for the insertion of those compounds into the hydrophobic core of membranes such as the plastid membrane of chloroplasts and etioplasts. Two date, in the case of the formation of chlorophylls, two pathways of prenylation have been considered: a) the first concerns the prenylation of chlorophyllide a with geranylgeranyl diphosphate (GGPP) to form geranylgeranyl-chlorophyllide a, this latter being then converted through several successive steps of reduction to form chlorophyll a (see chlorophyll a biosynthesis II), and b) the second first converts geranylgeranyl diphosphate to phytyl diphosphate (phyPP, this pathway), this latter compound being prenylated to chlorophyllide a to form chlorophyll a. The former route was detected in plant etioplasts [PMID 7408876], whilst the second was reported in chloroplasts (where tocopherol [PMID 7447462] and phylloquinone [PMID 7274213] also appear to be using route of prenylation using preformed phyPP). Enzyme information: In Arabidopsis thaliana a multifunctional enzyme was shown to be able to catalyze the multiple reduction steps in both routes: GGPP to phyPP as well as GG-chlorophyllide a to chlorophyll a [PMID 9492312].
